# Lipid metabolism > lipid degradation > phospholipase activities > phospholipase A2 activities > phospholipase A2 (pPLA2-I)

Organism: Ceratophyllum demersum
Source: MapMan bin assignment (PLAZA 5.0)

Genes assigned to this bin (2):
- CDE05G1926
- CDE05G1211

Identifier: 5.7.2.2.2
Parent bin: Lipid metabolism > lipid degradation > phospholipase activities > phospholipase A2 activities
